urate conversion to allantoin I

Organism: Zostera marina
Source: ZmarinaCyc enzyme list, placed on PMN pathways by enzyme name (computationally predicted pathway/genome database)

Identifier: PWY-5691
Pathway class: Urate Degradation
Linked pathways: (S)-(+)-allantoin -> Allantoin Degradation
Evidence in the reference record: computational, experimental
References: PMID 1998721

Summary (from the reference record of this pathway):
The purine degradation pathway plays an important role in nitrogen metabolism in most organisms. The final product of de novo purine biosynthesis, IMP, is degraded through sequential enzymatic steps into urate, which contains a high level of nitrogen [PMID 11891236] (see purine nucleotides degradation I (plants)). In most organisms, including some bacteria, plants, and certain animals, urate is metabolized via a common pathway, producing the stereospecific form (S)-(+)-allantoin as the final product [PMID 16317038]. Some organisms that are not able to degrade urate include humans, apes, birds and reptiles [PMID 16462750]. It has previously been thought that allantoin is formed from urate in a single step, catalyzed by sepiapterin reductase. However, it is now established that the process involves three different enzymes [PMID 16462750]. In the first step of the pathway factor-independent urate hydroxylase catalyzes the conversion of urate to 5-hydroxyisourate. 5-hydroxyisourate is relatively unstable, and indeed decomposes in vitro to yield allantoin. However, this spontaneous reaction is unlikely to be physiologically relevant, because spontaneous decomposition yields racemic allantoin, while organisms contain mostly the (S)-(+)-allantoin enantiomer. An enzyme that catalyzes the hydrolysis of the N1-C6 bond of 5-hydroxyisourate, forming 2-oxo-4-hydroxy-4-carboxy-5-ureidoimidazoline, has been discovered and isolated from Glycine max [PMID 10567345]. An enzyme that catalyzes the decarboxylation of 2-oxo-4-hydroxy-4-carboxy-5-ureidoimidazoline to (S)-(+)-allantoin was first discovered in mouse [PMID 16462750] and later purified from Arabidopsis thaliana col[PMID 20167108, 20511299] and Bacillus subtilis [PMID 17567580]. This pathway is part of various metaboilc processes, including both degradative pathways, such as the degradation of purines to glyoxylate and urea or ammonia, and biosynthetic pathways, such as the plant biosynthesis of ureides, which is part of the mechanism used by tropical legumes to trasport the nitrogen fixed by their bacterial symbionts in the root nodules to the rest of the plant (see ureide biosynthesis).

Reaction steps:
1. urate + dioxygen + H2O => (S)-5-hydroxyisourate + hydrogen peroxide (EC 1.7.3.3; URATE-OXIDASE-RXN)
   enzyme: urate hydroxylase, encoded by Zosma05g05530
2. (S)-5-hydroxyisourate + H2O => (S)-2-oxo-4-hydroxy-4-carboxy-5-ureidoimidazoline + H+ (EC 3.5.2.17; 3.5.2.17-RXN)
   enzyme: 5-hydroxyisourate hydrolase, encoded by Zosma06g20080
3. H+ + (S)-2-oxo-4-hydroxy-4-carboxy-5-ureidoimidazoline => (S)-(+)-allantoin + CO2 (EC 4.1.1.97; RXN-6201)
   enzyme: 5-hydroxy-2-oxo-4-ureido-2,5-dihydro-1H imidazole-5-carboxylate decarboxylase, encoded by Zosma06g20080

Genes (2): Zosma05g05530, Zosma06g20080
